RIG-I-like receptor signaling pathway - Tympanuchus pallidicinctus (lesser prairie-chicken)
KEGG pathway tpai04622
Organism: Tympanuchus pallidicinctus (lesser prairie-chicken) (Eukaryotes > Animals > Birds > Galliformes)
The steps and any description are KEGG's general ones. This genome's genes are matched to them by orthology.
Class: Organismal Systems > Immune system

## Genes
- IFIH1 (128076945): LOW QUALITY PROTEIN: interferon-induced helicase [K12647; EC 5.6.2.6]
